Isoleucine, leucine, valine biosynthesis in Labrenzia CP4

Genome GCF_001579905.1 (Alphaproteobacteria); 10 of 11 orthologous groups present.

- IlvA, Threonine deaminase (COG1171; EC 4.3.1.19): ACP90_RS02910 (WP_062491294.1, 360 aa), ACP90_RS10055 (WP_082809718.1, 341 aa), ACP90_RS14940 (WP_055654207.1, 335 aa), ACP90_RS18055 (WP_062489154.1, 416 aa), ACP90_RS23395 (WP_055657696.1, 325 aa), ACP90_RS23550 (WP_062490363.1, 330 aa)
  L-threonine = 2-oxobutanoate + NH4(+)
- IlvB, Acetolactate synthase large subunit (COG0028; EC 2.2.1.6): ACP90_RS05550 (WP_062487208.1, 658 aa), ACP90_RS08700 (WP_062487986.1, 537 aa), ACP90_RS09765 (WP_055655364.1, 591 aa), ACP90_RS16750 (WP_062489004.1, 534 aa), ACP90_RS23570 (WP_062491921.1, 571 aa), ACP90_RS23590 (WP_062490367.1, 554 aa), ACP90_RS24845 (WP_062490634.1, 538 aa)
  2 pyruvate + H(+) = (2S)-2-acetolactate + CO2
- IlvH, Acetolactate synthase small subunit (COG0440; EC 2.2.1.6): ACP90_RS09760 (WP_023000590.1, 190 aa)
  2 pyruvate + H(+) = (2S)-2-acetolactate + CO2
- IlvC, Ketol-acid reductoisomerase (COG0059; EC 1.1.1.86): ACP90_RS09585 (WP_006935853.1, 339 aa)
  (1) (2R)-2,3-dihydroxy-3-methylbutanoate + NADP(+) = (2S)-2-acetolactate + NADPH + H(+). (2) (2R,3R)-2,3-dihydroxy-3-methylpentanoate + NADP(+) = (S)-2-ethyl-2-hydroxy-3-oxobutanoate + NADPH + H(+)
- IlvD, Dihydroxyacid dehydratase (COG0129; EC 4.2.1.9): ACP90_RS00125 (WP_062485748.1, 599 aa), ACP90_RS08140 (WP_062487818.1, 577 aa), ACP90_RS09910 (WP_062488222.1, 606 aa), ACP90_RS16690 (WP_031270774.1, 614 aa), ACP90_RS20250 (WP_055658459.1, 580 aa)
  (2R)-2,3-dihydroxy-3-methylbutanoate = 3-methyl-2-oxobutanoate + H2O
- LeuA, Isopropylmalate synthase (COG0119; EC 2.3.3.13): ACP90_RS03070 (WP_023002910.1, 286 aa), ACP90_RS09510 (WP_023000539.1, 518 aa), ACP90_RS17445 (WP_062489075.1, 531 aa)
  3-methyl-2-oxobutanoate + acetyl-CoA + H2O = (2S)-2-isopropylmalate + CoA + H(+)
- LeuC, 3-isopropylmalate dehydratase large subunit (COG0065; EC 4.2.1.33): ACP90_RS00960 (WP_062486044.1, 470 aa)
  (2R,3S)-3-isopropylmalate = (2S)-2-isopropylmalate
- LeuD, 3-isopropylmalate dehydratase small subunit (COG0066; EC 4.2.1.33): ACP90_RS01355 (WP_023002568.1, 201 aa)
  (2R,3S)-3-isopropylmalate = (2S)-2-isopropylmalate
- IlvE, Branched-chain amino acid aminotransferase (COG0115; EC 2.6.1.42): ACP90_RS07455 (WP_022998071.1, 300 aa), ACP90_RS11700 (WP_062491547.1, 285 aa), ACP90_RS14440 (WP_062488718.1, 287 aa), ACP90_RS24710 (WP_062490601.1, 618 aa)
  L-leucine + 2-oxoglutarate = 4-methyl-2-oxopentanoate + L-glutamate
- AspB, Alanine aminotransferase (COG0436; EC 2.6.1.2): ACP90_RS01295 (WP_062486136.1, 411 aa), ACP90_RS01895 (WP_062486365.1, 387 aa), ACP90_RS04260 (WP_062491347.1, 393 aa), ACP90_RS07935 (WP_022997972.1, 399 aa), ACP90_RS08695 (WP_062487984.1, 398 aa), ACP90_RS11545 (WP_062488425.1, 392 aa), ACP90_RS13490 (WP_062488642.1, 389 aa), ACP90_RS16025 (WP_022999411.1, 405 aa), ACP90_RS21515 (WP_062489951.1, 390 aa)
  L-alanine + 2-oxoglutarate = pyruvate + L-glutamate
Not found in this genome: TyrB (COG1448)
